A KEGG organism pathway
Organism: Acinetobacter johnsonii (Prokaryotes > Bacteria > other Gammaproteobacteria > Acinetobacter)
Projected from a reference pathway through KEGG orthologs, so not all of it need apply to this organism.

## Genes
- RZ95_04060: RNA polymerase sigma factor RpoD [K03086]
- RZ95_13725: DNA-directed RNA polymerase subunit N [K03092]

Name of this pathway: Flagellar assembly - Acinetobacter johnsonii
KEGG pathway ajo02040
Class: Cellular Processes > Cell motility
